Pathway: Galactose metabolism - Protaetiibacter sp. SSC-01
KEGG pathway proa00052
Organism: Protaetiibacter sp. SSC-01 (Prokaryotes > Bacteria > Actinomycetota > Protaetiibacter)
Projected from a reference pathway through KEGG orthologs, so not all of it need apply to this organism.
Only part of this genome's gene assignments is listed here.
Class: Metabolism > Carbohydrate metabolism

Galactose degradation, Leloir pathway, galactose => alpha-D-glucose-1P (module M00632, complete in this genome):
1. D-Galactose <=> alpha-D-Galactose (R10619, EC 5.1.3.3). Catalysed by aldose 1-epimerase: H4J02_02430.
2. alpha-D-Galactose => alpha-D-Galactose 1-phosphate. ATP + alpha-D-Galactose <=> ADP + alpha-D-Galactose 1-phosphate (R01092, EC 2.7.1.6). Catalysed by galactokinase: galK (H4J02_02405).
3. alpha-D-Galactose 1-phosphate + UDP-glucose <=> UDP-alpha-D-galactose + D-Glucose 1-phosphate. UDP-glucose + alpha-D-Galactose 1-phosphate <=> D-Glucose 1-phosphate + UDP-alpha-D-galactose (R00955, EC 2.7.7.12). Catalysed by UDPglucose--hexose-1-phosphate uridylyltransferase: galT (H4J02_02410).
4. UDP-alpha-D-galactose <=> UDP-glucose. UDP-glucose <=> UDP-alpha-D-galactose (R00291, EC 5.1.3.2). Catalysed by UDP-glucose 4-epimerase: galE (H4J02_11250).

Further reactions:
D-Galactose <=> D-Tagatose (R13545, EC 5.3.1.4). Catalysed by L-arabinose isomerase: araA (H4J02_10765).
Sucrose => D-Glucose + D-Fructose. Sucrose + H2O <=> D-Fructose + D-Glucose (R00801, EC 3.2.1.20). Catalysed by alpha-glucosidase: H4J02_12370.
D-Glucose 1-phosphate <=> UDP-glucose. UTP + D-Glucose 1-phosphate <=> Diphosphate + UDP-glucose (R00289, EC 2.7.7.9). Catalysed by UTP--glucose-1-phosphate uridylyltransferase: galU (H4J02_02865).

Modules complete in this genome:
Galactose degradation, Leloir pathway, galactose => alpha-D-glucose-1P (M00632)
UDP-Gal biosynthesis, Gal => UDP-Gal (M00554)
UDP-Galf biosynthesis, UDP-Glc => UDP-Galf (M01004)
